MapMan bin: Protein translocation > chloroplast > inner envelope Sec2 post-import insertion system > component SecY2
Species: Setaria viridis
Database: MapMan bin assignment (PLAZA 5.0)
Identifier: 23.1.4.2
Parent bin: Protein translocation > chloroplast > inner envelope Sec2 post-import insertion system

Genes assigned to this bin (1):
- LOC117848881 (preprotein translocase subunit SCY2, chloroplastic)
